Organism: Thermococcus cleftensis. Proteins placed by automatic annotation (unreviewed entries).

Other members. Genes: CL1_1374 (I3ZV39)

Pathway: menaquinone biosynthesis (quinol/quinone metabolism) in Thermococcus cleftensis.
